# Glycosylphosphatidylinositol (GPI)-anchor biosynthesis - Myxine glutinosa (Atlantic hagfish)
KEGG pathway mglt00563
Organism: Myxine glutinosa (Atlantic hagfish)
Derived from the reference map by orthology, which does not show that the pathway is active here.
Only part of this genome's gene assignments is listed here.
Class: Metabolism > Glycan biosynthesis and metabolism

Genes:
- PIGK (137432717): GPI-anchor transamidase subunit K [K05290]
